A KEGG organism pathway
Organism: Aeromicrobium yanjiei (Prokaryotes > Bacteria > Actinomycetota > Aeromicrobium)
The steps and any description are KEGG's general ones. This genome's genes are matched to them by orthology.

Genes
GEV26_17150: amino acid racemase [K01779; EC 5.1.1.13]

The pathway described above: Nonribosomal peptide structures - Aeromicrobium yanjiei
KEGG pathway aef01054
Class: Metabolism > Metabolism of terpenoids and polyketides
